MapMan bin: Protein modification > phosphorylation > TKL protein kinase superfamily > LRR-X protein kinase families > protein kinase (LRR-Xc)
Species: Solanum tuberosum
Database: MapMan bin assignment (PLAZA 5.0)
Identifier: 18.4.1.10.3
Parent bin: Protein modification > phosphorylation > TKL protein kinase superfamily > LRR-X protein kinase families

Genes assigned to this bin (3):
- LOC102580410 (leucine-rich repeat receptor-like tyrosine-protein kinase PXC3)
- LOC102587933 (leucine-rich repeat receptor-like tyrosine-protein kinase PXC3)
- LOC102589131 (leucine-rich repeat receptor-like tyrosine-protein kinase PXC3)
